MAPRE3
Organism: Homo sapiens
Evidence: text mining, prediction, high-throughput screens or automatic expansion of pathway diagrams; not curated as such by hand
Identifier: Q9UPY8
Protein name: Microtubule-associated protein RP/EB family member 3

Text-mined or predicted regulation:
1. Transcription factors without a cited paper, each regulates transcription of MAPRE3: ATF7, CREB3, E2F5, GFI1B, HINFP, IKZF1, IRF9, NEUROD1, NFE2, NFE2L2, PKNOX1, REST, SOX6, ZEB2, ZNF197, ZNF644, ZNF766 [ReMap, DoRothEA confidence D]; BACH1, RFX2 [HOCOMOCO, ReMap, DoRothEA confidence C]; CEBPA, CTCF, E2F1, EGR1, FOXA1, GATA3, HNF4A, STAT1, ZNF263 [PAZAR, DoRothEA confidence D]; FOS [HOCOMOCO, PAZAR, DoRothEA confidence C]